Glycolysis / Gluconeogenesis in Nocardia veterana NBRC 100344
Subsystem of EMBL GEMs Nocardia veterana NBRC 100344, a genome-scale metabolic model of Nocardia veterana NBRC 100344. It holds 23 reactions and 38 genes.
The model file names no subsystems; reactions are grouped by the subsystem or pathway that their identifiers have in BiGG, VMH, KEGG or MetaCyc, so a group may be only a fragment of its pathway.

1. Alcohol dehydrogenase (ethanol, NADP) (ALCD2y), EC 1.1.1.1, 1.1.1.184, 1.1.1.2
   Ethanol + Nicotinamide adenine dinucleotide phosphate <=> Acetaldehyde + H+ + Nicotinamide adenine dinucleotide phosphate - reduced  (cytosol)
   Genes: WP_040717813.1 or WP_040722490.1

2. Enolase (ENO), EC 4.2.1.11
   D-Glycerate 2-phosphate <=> H2O + Phosphoenolpyruvate  (cytosol)
   Genes: WP_040721759.1

3. Pyruvate kinase (PYK), EC 2.7.1.40
   ADP + H+ + Phosphoenolpyruvate => ATP + Pyruvate  (cytosol)
   Genes: WP_040724439.1 or WP_083892853.1

4. L-lactate dehydrogenase (LDH_L), EC 1.1.1.27
   L-Lactate + Nicotinamide adenine dinucleotide <=> H+ + Nicotinamide adenine dinucleotide - reduced + Pyruvate  (cytosol)
   Genes: WP_040718657.1

5. Pyruvate dehydrogenase (PDH), EC 2.3.1.12
   Coenzyme A + Nicotinamide adenine dinucleotide + Pyruvate => Acetyl-CoA + CO2 + Nicotinamide adenine dinucleotide - reduced  (cytosol)
   Genes: WP_040718255.1 and WP_040722566.1 and WP_085997246.1

6. Phosphoenolpyruvate synthase (PPS), EC 2.7.9.2
   ATP + H2O + Pyruvate => AMP + 2 H+ + Phosphoenolpyruvate + Phosphate  (cytosol)
   Genes: WP_040724305.1 or WP_051031296.1

7. Glycine-cleavage complex (GCCc), EC 1.8.1.4
   Nicotinamide adenine dinucleotide + Dihydrolipolprotein => H+ + Nicotinamide adenine dinucleotide - reduced + Lipoylprotein  (cytosol)
   Genes: WP_040717234.1 and WP_040717924.1

8. PEPCK re (PEPCK_re), EC 4.1.1.32
   GTP + Oxaloacetate => CO2 + GDP + Phosphoenolpyruvate  (cytosol)
   Genes: WP_040722835.1

9. Phosphoglycerate mutase (PGM), EC 5.4.2.12
   D-Glycerate 2-phosphate <=> 3-Phospho-D-glycerate  (cytosol)
   Genes: WP_040718115.1 or WP_040718202.1 or WP_040721939.1 or WP_040722521.1 or WP_083893388.1

10. Phosphoglycerate kinase (PGK), EC 2.7.2.3
   3-Phospho-D-glycerate + ATP <=> 3-Phospho-D-glyceroyl phosphate + ADP  (cytosol)
   Genes: WP_040719959.1

11. Glyceraldehyde-3-phosphate dehydrogenase (GAPD), EC 1.2.1.59
   Glyceraldehyde 3-phosphate + Nicotinamide adenine dinucleotide + Phosphate <=> 3-Phospho-D-glyceroyl phosphate + H+ + Nicotinamide adenine dinucleotide - reduced  (cytosol)
   Genes: WP_040717865.1 or WP_040719960.1

12. Fructose-bisphosphate aldolase (FBA), EC 4.1.2.13
   D-Fructose 1,6-bisphosphate <=> Dihydroxyacetone phosphate + Glyceraldehyde 3-phosphate  (cytosol)
   Genes: WP_040722700.1

13. Triose-phosphate isomerase (TPI), EC 5.3.1.1
   Dihydroxyacetone phosphate <=> Glyceraldehyde 3-phosphate  (cytosol)
   Genes: WP_040719957.1

14. Fructose-bisphosphatase (FBP), EC 3.1.3.11
   D-Fructose 1,6-bisphosphate + H2O => D-Fructose 6-phosphate + Phosphate  (cytosol)
   Genes: WP_040719290.1 or WP_040721677.1 or WP_083893093.1

15. Phosphofructokinase (PFK), EC 2.7.1.11
   ATP + D-Fructose 6-phosphate => ADP + D-Fructose 1,6-bisphosphate + H+  (cytosol)
   Genes: WP_040720634.1 and WP_040724314.1

16. Glucose-6-phosphate isomerase (PGI), EC 5.3.1.9
   D-Glucose 6-phosphate <=> D-Fructose 6-phosphate  (cytosol)
   Genes: WP_040722106.1

17. Glucose-6-phosphate phosphatase (G6PP), EC 3.1.3.9
   D-Glucose 6-phosphate + H2O => D-Glucose + Phosphate  (cytosol)
   Genes: WP_083893082.1

18. Hexokinase (D-glucose:ATP) (HEX1), EC 2.7.1.2
   ATP + D-Glucose => ADP + D-Glucose 6-phosphate + H+  (cytosol)
   Genes: WP_040722522.1 or WP_051031364.1

19. 1,4-alpha-glucan branching enzyme (glycogen -> bglycogen) (GLBRAN2), EC 2.4.1.18
   Glycogen => Branching glycogen  (cytosol)
   Genes: WP_051031248.1

20. Glycogen debranching enzyme (bglycogen -> glycogen) (GLDBRAN2), EC 2.4.1.18
   Branching glycogen => Glycogen  (cytosol)
   Genes: WP_040718419.1

21. Glycogen phosphorylase (GLCP)
   Glycogen + Phosphate => D-Glucose 1-phosphate  (cytosol)
   Genes: WP_040717643.1 or WP_051031248.1

22. Glucose-1-phosphate adenylyltransferase (GLGC), EC 2.7.7.27
   ATP + D-Glucose 1-phosphate + H+ => ADPglucose + Diphosphate  (cytosol)
   Genes: WP_040718404.1 or WP_040721551.1

23. Glycogen synthase (ADPGlc) (GLCS1), EC 2.4.1.21
   ADPglucose => ADP + Glycogen + H+  (cytosol)

Genes: WP_040717813.1, WP_040722490.1, WP_040721759.1, WP_040722700.1, WP_040719290.1, WP_040721677.1, WP_083893093.1, WP_083893082.1, WP_040717865.1, WP_040719960.1, WP_040717234.1, WP_040717924.1, WP_051031248.1, WP_040717643.1, WP_040718419.1, WP_040718404.1, WP_040721551.1, WP_040722522.1, WP_051031364.1, WP_040718657.1, WP_040718255.1, WP_040722566.1, WP_085997246.1, WP_040722835.1, WP_040720634.1, WP_040724314.1, WP_040722106.1, WP_040719959.1, WP_040718115.1, WP_040718202.1, WP_040721939.1, WP_040722521.1, WP_083893388.1, WP_040724305.1, WP_051031296.1, WP_040724439.1, WP_083892853.1, WP_040719957.1